Gut microbiome atlas model msp_1116: Propanoate metabolism
Organism: unclassified Sutterella (metagenomic species pangenome msp_1116)
3 reactions.
The model file names no subsystems; reactions are grouped by the subsystem or pathway that their identifiers have in BiGG, VMH, KEGG or MetaCyc, so a group may be only a fragment of its pathway.

reaction | equation | compartment | EC | gene rule | PMID
rxn00670: acetyl-CoA:phosphate acetyltransferase | Phosphate + H+ + Propionyl-CoA <=> CoA + Propionyl phosphate | cytosol | 2.3.1.8 | - | -
rxn00985: ATP:acetate phosphotransferase | ADP + Propionyl phosphate => ATP + H+ + Propionate | cytosol | 2.7.2.1, 2.7.2.15 | - | -
rxn03060: 2-Hydroxybutane-1,2,3-tricarboxylate hydro-lyase | 2-Methylcitrate <=> H2O + cis-2-Methylaconitate | cytosol | 4.2.1.79 | - | -